Heme O biosynthesis in Paenibacillus kribbensis

Class: Porphyrin-containing compound metabolism. Proteins placed by automatic annotation (unreviewed entries).

Sub-pathway: heme O from protoheme
Step 1 of 1: heme o synthase (EC 2.5.1.141). Genes: ctaB (B4V02_04705, A0A222WI01)
  heme b + (2E,6E)-farnesyl diphosphate + H2O = Fe(II)-heme o + diphosphate [RHEA:28070]
